S-adenosyl-L-methionine biosynthesis in Pontibacter diazotrophicus

Class: Amino-acid biosynthesis. Proteins placed by automatic annotation (unreviewed entries).

Sub-pathway: S-adenosyl-L-methionine from L-methionine
Step 1 of 1: methionine adenosyltransferase (EC 2.5.1.6). Genes: metK (DXT99_09220, A0A3D8LDZ5)
  L-methionine + ATP + H2O = S-adenosyl-L-methionine + phosphate + diphosphate [RHEA:21080]
